anthocyanidin sophoroside metabolism

Organism: Nelumbo nucifera
Source: SacredlotusCyc enzyme list, placed on PMN pathways by enzyme name (computationally predicted pathway/genome database)

Steps:
1. UDP-α-D-glucose + cyanidin-3-O-β-D-glucoside => cyanidin 3-O-sophoroside + UDP (EC 2.4.1; RXN-8176)
   enzyme: anthocyanidin 3-O-glucoside 2''-O-glucosyltransferase, encoded by LOC104612163
2. UDP-α-D-glucose + pelargonidin-3-O-β-D-glucoside => pelargonidin 3-O-sophoroside + UDP + H+ (EC 2.4.1.-; RXN-8177)
   enzyme: anthocyanidin 3-O-glucoside 2''-O-glucosyltransferase, encoded by LOC104612163
3. UDP-α-D-glucose + delphinidin-3-O-β-D-glucoside => delphinidin 3-O-sophoroside + UDP (EC 2.4.1.-; RXN-8178)
   enzyme: anthocyanidin 3-O-glucoside 2''-O-glucosyltransferase, encoded by LOC104612163

Genes (1): LOC104612163

Identifier: PWY-5286
Pathway class: Anthocyanin Biosynthesis; Metabolic Clusters
Linked pathways: delphinidin-3-O-β-D-glucoside -> anthocyanin biosynthesis (delphinidin 3-O-glucoside)
Expected taxonomic range: Magnoliopsida
Expected taxonomic range: Magnoliopsida
References: PMID 11557083, 15577190, 1367882, 7763602, 16045946, 7492373, 8722091, 12031427, 15842621, 11308352, 10227139, 11515552, 11421075, 14581624

Summary (from the reference record of this pathway):
General background: Diverse structures of anthocyanins significantly contribute to flower color, an important floricultural trait in ornamental plants. The 3-O-glucosylated anthocyanins represent the first stable molecules which are further decorated through glycosylation, acylation and methylation involved in fine adjustment and color variation and stabilization. Antocyanidins often occur as sophoroside, i.e. a diglucoside that consists of glucose attached to the 2''-O-position of the 3-O-glucose moiety of anthocyanidins. Such sophoroside, frequently acylated and methylated, are widely found in such plant families as Lamiacea [PMID 11557083], Convolvulaceae [PMID 15577190] [PMID 1367882] [PMID 7763602] [PMID 7492373] [PMID 16045946] and Ranunculacea [PMID 8722091] [PMID 12031427]. The anthocyanidin that confers the bright blue color to Ipomoea nil (a member of the Convolvulacea) is a sophoroside that forms a complex with several caffeoyl residues, known as Heavenly Blue Antocyanin (HBA). Reddish-brown flowers of dusky mutants of Ipomoea nil contain Wedding Bells Anthocyanin (WBA) representing the most favorite flower hue for Japanese floriculturists [PMID 15842621]. Anthocyanidin sophoroside and their derivatives have been demonstrated to exhibit a strong inhibition of maltase when subjected to an α-glucosidase (AGH) inhibitory assay. Acylation of the anthocyanidin sophoroside increased the inhibitory action substantially [PMID 11308352]. Acylation as a promoting agent has also been shown for the antimutagenicity effect against Salmonella typhimurium TA 98 caused by anthocyanidin sophoroside [PMID 10227139] [PMID 11515552]. Although anthocyanidin sophoroside and derivatives are induced by UV-B (290-320 nm) and act as protectants UV-A irradiation (320-400 nm) produces a down regulation of those anthocyanins implying complex interactions between UVA and UVB responses that remain to be addressed [PMID 11421075]. About the pathway: The crucial step in the formation of anthocyanidin sophoroside as precursors for HBA and WBA in Ipomoea is catalyzed by the anthocyanidin 3-O-glucoside 2-O''-glucosyltransferase (3GGT). The enzyme adds glucose to anthocyanidin 3-glucosides at the 2''-O-position of the glucose moiety forming the corresponding sophorosides. Although the enzyme accepts all three major anthocyanidin 3-O-glucoside, anthocyanidin 3,5-diglucoside are not suitable substrates for the 3GGT [PMID 15842621]. The reddish-brown hue of the flowers (WBA) in mutants of Ipomoea is based on pelargonidin- based anthocyanins whereas the blue flower color (HBA) in this plant has been synthesized from cyanidin-based anthocyanins. It has been found that all the mutants are deficient in a gene that encodes flavonoid 3'-hydroxylase (compare leucopelargonidin and leucocyanidin biosynthesis), involved in the earlier steps towards the biosynthesis of anthocyanins [PMID 14581624].
